GMP biosynthesis in Bartonella rochalimae ATCC BAA-1498

Class: Purine metabolism. Proteins placed by automatic annotation (unreviewed entries).

Sub-pathway: GMP from XMP (L-Gln route)
Step 1 of 1: GMP synthase (glutamine-hydrolyzing) (EC 6.3.5.2). Genes: guaA (O99_00592, E6YMX0)
  XMP + L-glutamine + ATP + H2O = GMP + L-glutamate + AMP + diphosphate + 2 H(+) [RHEA:11680]
